1,2-propanediol degradation in Devosia enhydra

Class: Polyol metabolism. Proteins placed by automatic annotation (unreviewed entries).

Member: acetate kinase (EC 2.7.2.1). Genes: ackA (SAMN02983003_2591, A0A1K2HZ74)
  acetate + ATP = acetyl phosphate + ADP [RHEA:11352]
